Glycerolipid metabolism - Virgibacillus sp. 6R
KEGG pathway vig00561
Organism: Virgibacillus sp. 6R (Prokaryotes > Bacteria > Bacilli > Virgibacillus)
Derived from the reference map by orthology, which does not show that the pathway is active here.
Class: Metabolism > Lipid metabolism

Reactions
* 1-Acyl-sn-glycerol 3-phosphate => Phosphatidate. Phosphatidate + CoA <=> 1-Acyl-sn-glycerol 3-phosphate + Acyl-CoA (R02241, EC 2.3.1.51). Catalysed by 1-acyl-sn-glycerol-3-phosphate acyltransferase: BKP57_00265, BKP57_05345, BKP57_18410.
* Glycerol => sn-Glycerol 3-phosphate. ATP + Glycerol <=> ADP + sn-Glycerol 3-phosphate (R00847, EC 2.7.1.30). Catalysed by glycerol kinase: BKP57_16890.
* Acyl phosphate + sn-Glycerol 3-phosphate => 1-Acyl-sn-glycerol 3-phosphate. Acyl phosphate + sn-Glycerol 3-phosphate <=> 1-Acyl-sn-glycerol 3-phosphate + Orthophosphate (R12241, EC 2.3.1.275). Catalysed by acyl phosphate:glycerol-3-phosphate acyltransferase: BKP57_14610, BKP57_18360, BKP57_20725.
* 1,2-Diacyl-sn-glycerol => Phosphatidate. ATP + 1,2-Diacyl-sn-glycerol <=> ADP + Phosphatidate (R02240, EC 2.7.1.107). Catalysed by diacylglycerol kinase (ATP): BKP57_05905.
* 1,2-Diacyl-sn-glycerol => 3-D-Glucosyl-1,2-diacylglycerol. UDP-glucose + 1,2-Diacyl-sn-glycerol <=> UDP + 3-D-Glucosyl-1,2-diacylglycerol (R02689, EC 2.4.1.315). Catalysed by processive 1,2-diacylglycerol beta-glucosyltransferase: BKP57_17585.
* 3-D-Glucosyl-1,2-diacylglycerol => Diglucosyldiacylglycerol. 3-D-Glucosyl-1,2-diacylglycerol + UDP-glucose <=> Diglucosyldiacylglycerol + UDP (R04377, EC 2.4.1.315). Catalysed by processive 1,2-diacylglycerol beta-glucosyltransferase: BKP57_17585.
* Diglucosyldiacylglycerol => Glycerophosphoglycoglycerolipid. Phosphatidylglycerol + Diglucosyldiacylglycerol <=> 1,2-Diacyl-sn-glycerol + Glycerophosphoglycoglycerolipid (R05081, EC 2.7.8.20). Catalysed by lipoteichoic acid synthase: BKP57_00860, BKP57_17325, BKP57_18370.
* alpha-Kojibiosyldiacylglycerol => Glycerophosphoglycoglycerolipid. Phosphatidylglycerol + alpha-Kojibiosyldiacylglycerol <=> 1,2-Diacyl-sn-glycerol + Glycerophosphoglycoglycerolipid (R10849, EC 2.7.8.20). Catalysed by lipoteichoic acid synthase: BKP57_00860, BKP57_17325, BKP57_18370.
* Glycerol <=> Glycerone. Glycerol + NAD+ <=> Glycerone + NADH + H+ (R01034, EC 1.1.1.6). Catalysed by glycerol dehydrogenase: BKP57_05455.
* Glycerone => Glycerone phosphate. Phosphoenolpyruvate + Glycerone <=> Pyruvate + Glycerone phosphate (R01012, EC 2.7.1.121). Catalysed by phosphoenolpyruvate---glycerone phosphotransferase subunit DhaK: BKP57_16895; phosphoenolpyruvate---glycerone phosphotransferase subunit DhaL: BKP57_16900; phosphoenolpyruvate---glycerone phosphotransferase subunit DhaM: BKP57_16905.
* D-Glyceraldehyde <=> D-Glycerate. D-Glyceraldehyde + NAD+ + H2O <=> D-Glycerate + NADH + H+ (R01752, EC 1.2.1.3). Catalysed by aldehyde dehydrogenase (NAD+): BKP57_00545, BKP57_03305, BKP57_05580, BKP57_10040, BKP57_16000.
* D-Glycerate => 2-Phospho-D-glycerate. D-Glycerate + ATP <=> 2-Phospho-D-glycerate + ADP (R08572, EC 2.7.1.165). Catalysed by glycerate 2-kinase: BKP57_15660.
* Acyl-[acyl-carrier protein] => Acyl phosphate. Acyl-[acyl-carrier protein] + Orthophosphate <=> Acyl phosphate + Acyl-carrier protein (R12240, EC 2.3.1.274). Catalysed by phosphate acyltransferase: BKP57_19735.
